AGORA2 Auritidibacter ignavus IMMIB L 1656: Cell wall biosynthesis
Organism: Auritidibacter ignavus IMMIB L 1656
34 reactions and 14 genes.

1. CDP-glycerol polyglycerophosphate glycerophosphotransferase
   N-Acetyl-beta-D-mannosaminyl-1,4-N-acetyl-D- glucosaminyldiphosphoundecaprenol + 45 CDPglycerol <=> 45 CMP + 45 proton + Prenol-45n teichoic acid  (cytosol)

2. D-alanine-polyphosphoribitol ligase
   45 D-alanine + 45 ATP + Prenol-45n teichoic acid => 45 AMP + 45 Water + 45 Diphosphate + Prenol-45n teichoic acid-alanine substituted  (cytosol)

3. Teichoic acid D-alanine substituted export
   Peptidoglycan polymer (n-1 subunits) + Prenol-45n teichoic acid-alanine substituted <=> glycerol teichoic acid (n=45), linked, D-ala substituted + Undecaprenyl phosphate  (cytosol)
   Genes: Auritidibacter_ignavus_IMMIB_L_1656__.RAST.CDS.95 and unknown gene

4. UDP-N-acetylglucosamine:undecaprenylphosphate N-acetylglucosamine -1-phosphate transferase, EC 2.7.8.33
   UDP-N-acetyl-alpha-D-glucosamine(2-) + Undecaprenyl phosphate => UMP + Undecaprenyl diphospho N-acetyl-glucosamine  (cytosol)
   Genes: Auritidibacter_ignavus_IMMIB_L_1656__.RAST.CDS.184

5. Minor teichoic acid synthesis (n=30)
   Water + 30 UDP-N-acetyl-D-galactosamine(2-) + 30 UDPglucose <=> minor teichoic acid (acetylgalactosamine glucose phosphate, n=30) + 30 UDP + 30 UMP  (cytosol)

6. phospho-N-acetylmuramoyl-pentapeptide-transferase (gamma-glutamate), EC 2.7.8.13
   UDP-N-acetylmuramoyl-L-alanyl-gamma-D-glutamyl-L-lysyl-D-alanyl-D-alanine + Undecaprenyl phosphate => Undecaprenyl-diphospho-N-acetylmuramoyl-L-alanyl-gamma-D-glutamyl-L-lysyl-D-alanyl-D-alanine + UMP  (cytosol)
   Genes: Auritidibacter_ignavus_IMMIB_L_1656__.RAST.CDS.1870

7. UDP-N-acetylglucosamine-N-acetylmuramyl-(pentapeptide)pyrophosphoryl-undecaprenol N-acetylglucosamine transferase, EC 2.4.1.227
   Undecaprenyl-diphospho-N-acetylmuramoyl-L-alanyl-gamma-D-glutamyl-L-lysyl-D-alanyl-D-alanine + UDP-N-acetyl-alpha-D-glucosamine(2-) => proton + Undecaprenyl-diphospho-N-acetylmuramoyl-(N-acetylglucosamine)-L-alanyl-gamma-D-glutamyl-L-lysyl-D-alanyl-D-alanine + UDP  (cytosol)
   Genes: Auritidibacter_ignavus_IMMIB_L_1656__.RAST.CDS.1873

8. glutamine synthetase (uaaGgla), EC 6.3.1.2
   ATP + Ammonium + Undecaprenyl-diphospho-N-acetylmuramoyl-(N-acetylglucosamine)-L-alanyl-gamma-D-glutamyl-L-lysyl-D-alanyl-D-alanine => ADP + proton + hydrogenphosphate + Undecaprenyl-diphospho-N-acetylmuramoyl-(N-acetylglucosamine)-L-alanyl-D-isoglutaminyl-L-lysyl-D-alanyl-D-alanine  (cytosol)
   Genes: Auritidibacter_ignavus_IMMIB_L_1656__.RAST.CDS.1890 or Auritidibacter_ignavus_IMMIB_L_1656__.RAST.CDS.1893

9. phospho-N-acetylmuramoyl-pentapeptide-transferase (meso-2,6-diaminopimelate), EC 2.7.8.13
   Undecaprenyl phosphate + UDP-N-acetylmuramoyl-L-alanyl-D-glutamyl-meso-2,6-diaminopimeloyl-D-alanyl-D-alanine => Undecaprenyl-diphospho-N-acetylmuramoyl-L-alanyl-D-glutamyl-meso-2,6-diaminopimeloyl-D-alanyl-D-alanine + UMP  (cytosol)
   Genes: Auritidibacter_ignavus_IMMIB_L_1656__.RAST.CDS.1870

10. UDP-N-acetylglucosamine-N-acetylmuramyl-(pentapeptide)pyrophosphoryl-undecaprenol N-acetylglucosamine transferase, EC 2.4.1.227
   UDP-N-acetyl-alpha-D-glucosamine(2-) + Undecaprenyl-diphospho-N-acetylmuramoyl-L-alanyl-D-glutamyl-meso-2,6-diaminopimeloyl-D-alanyl-D-alanine => proton + Undecaprenyl-diphospho-N-acetylmuramoyl-(N-acetylglucosamine)-L-ala-D-glu-meso-2,6-diaminopimeloyl-D-ala-D-ala + UDP  (cytosol)
   Genes: Auritidibacter_ignavus_IMMIB_L_1656__.RAST.CDS.1873

11. glutamine synthetase (uaagmda), EC 6.3.1.2
   ATP + Ammonium + Undecaprenyl-diphospho-N-acetylmuramoyl-(N-acetylglucosamine)-L-ala-D-glu-meso-2,6-diaminopimeloyl-D-ala-D-ala => ADP + proton + hydrogenphosphate + Undecaprenyl-diphospho-N-acetylmuramoyl-(N-acetylglucosamine)-L-alanyl-D-glutaminyl-meso-2,6-diaminopimeloyl-D-alanyl-D-alanine  (cytosol)
   Genes: Auritidibacter_ignavus_IMMIB_L_1656__.RAST.CDS.1893 or Auritidibacter_ignavus_IMMIB_L_1656__.RAST.CDS.1890

12. Peptidoglycan subunit synthesis
   Peptidoglycan polymer (n-1 subunits) + proton + Undecaprenyl-diphospho-N-acetylmuramoyl-(N-acetylglucosamine)-L-ala-D-glu-meso-2,6-diaminopimeloyl-D-ala-D-ala => Peptidoglycan polymer (n subunits) + Carbon dioxide + Undecaprenyl diphosphate  (cytosol)
   Genes: Auritidibacter_ignavus_IMMIB_L_1656__.RAST.CDS.2046

13. undecaprenyl-diphosphatase, EC 3.6.1.27
   Water + Undecaprenyl diphosphate => proton + hydrogenphosphate + Undecaprenyl phosphate  (cytosol)
   Genes: Auritidibacter_ignavus_IMMIB_L_1656__.RAST.CDS.2411

14. Teichoic acid glucose substituted export
   Peptidoglycan polymer (n-1 subunits) + Prenol-45n teichoic acid-glucose substituted <=> glycerol teichoic acid (n=45), linked, glucose substituted + Undecaprenyl phosphate  (cytosol)
   Genes: Auritidibacter_ignavus_IMMIB_L_1656__.RAST.CDS.95 and unknown gene

15. Teichoic acid unsubstituted export
   Peptidoglycan polymer (n-1 subunits) + Prenol-45n teichoic acid <=> glycerol teichoic acid (n=45), linked, unsubstituted + Undecaprenyl phosphate  (cytosol)
   Genes: unknown gene and Auritidibacter_ignavus_IMMIB_L_1656__.RAST.CDS.95

16. Polyglycerol-phosphate alpha-glucosyltransferase
   Prenol-45n teichoic acid + 45 UDPglucose <=> 45 proton + Prenol-45n teichoic acid-glucose substituted + 45 UDP  (cytosol)

17. glucosamine-1-phosphate N-acetyltransferase, EC 2.3.1.157
   Acetyl-CoA + D-Glucosamine 1-phosphate => N-Acetyl-D-glucosamine 1-phosphate + Coenzyme A + proton  (cytosol)
   Genes: Auritidibacter_ignavus_IMMIB_L_1656__.RAST.CDS.1467 and Auritidibacter_ignavus_IMMIB_L_1656__.RAST.CDS.1467

18. glutamine synthetase (uaaAgld), EC 6.3.1.2
   ATP + Ammonium + Undecaprenyl-diphospho-N-acetylmuramoyl-(N-acetylglucosamine)-L-alanyl-D-glutamyl-L-lysyl-D-alanyl-D-alanine => ADP + proton + hydrogenphosphate + Undecaprenyl-diphospho-N-acetylmuramoyl-(N-acetylglucosamine)-L-alanyl-D-glutaminyl-L-lysyl-D-alanyl-D-alanine  (cytosol)
   Genes: Auritidibacter_ignavus_IMMIB_L_1656__.RAST.CDS.1893 or Auritidibacter_ignavus_IMMIB_L_1656__.RAST.CDS.1890

19. phosphoglucosamine mutase, EC 5.4.2.10
   D-Glucosamine 1-phosphate <=> D-Glucosamine 6-phosphate  (cytosol)
   Genes: Auritidibacter_ignavus_IMMIB_L_1656__.RAST.CDS.577

20. myristoyl-lipoteichoic acid synthesis (n=24), linked, N-acetylglucosamine substituted, EC 2.7.8.-
   Myristoyllipoteichoic acid (n=24), linked, unsubstituted + 24 UDP-N-acetyl-alpha-D-glucosamine(2-) <=> 24 proton + Myristoyllipoteichoic acid (n=24), linked, N-acetyl-D-glucosamine + 24 UDP  (cytosol)
   Genes: Auritidibacter_ignavus_IMMIB_L_1656__.RAST.CDS.184

21. palmitoyl-lipoteichoic acid synthesis (n=24), linked, N-acetylglucosamine substituted, EC 2.7.8.-
   Palmitoyllipoteichoic acid (n=24), linked, unsubstituted + 24 UDP-N-acetyl-alpha-D-glucosamine(2-) <=> 24 proton + Palmitoyllipoteichoic acid (n=24), linked, N-acetyl-D-glucosamine + 24 UDP  (cytosol)
   Genes: Auritidibacter_ignavus_IMMIB_L_1656__.RAST.CDS.184

22. stearoyl-lipoteichoic acid synthesis (n=24), linked, N-acetylglucosamine substituted, EC 2.7.8.-
   Stearoyllipoteichoic acid (n=24), linked, unsubstituted + 24 UDP-N-acetyl-alpha-D-glucosamine(2-) <=> 24 proton + Stearoyllipoteichoic acid (n=24), linked, N-acetyl-D-glucosamine + 24 UDP  (cytosol)
   Genes: Auritidibacter_ignavus_IMMIB_L_1656__.RAST.CDS.184

23. anteisopentadecanoyl-lipoteichoic acid synthesis (n=24), linked, N-acetylglucosamine substituted, EC 2.7.8.-
   Anteisopentadecanoyllipoteichoic acid (n=24), linked, unsubstituted + 24 UDP-N-acetyl-alpha-D-glucosamine(2-) <=> Anteisopentadecanoyllipoteichoic acid (n=24), linked, N-acetyl-D-glucosamine + 24 proton + 24 UDP  (cytosol)
   Genes: Auritidibacter_ignavus_IMMIB_L_1656__.RAST.CDS.184

24. anteisoheptadecanoyl-lipoteichoic acid synthesis (n=24), linked, N-acetylglucosamine substituted, EC 2.7.8.-
   Anteisoheptadecanoyllipoteichoic acid (n=24), linked, unsubstituted + 24 UDP-N-acetyl-alpha-D-glucosamine(2-) <=> Anteisoheptadecanoyllipoteichoic acid (n=24), linked, N-acetyl-D-glucosamine + 24 proton + 24 UDP  (cytosol)
   Genes: Auritidibacter_ignavus_IMMIB_L_1656__.RAST.CDS.184

25. isotetradecanoyl-lipoteichoic acid synthesis (n=24), linked, N-acetylglucosamine substituted, EC 2.7.8.-
   Isotetradecanoyllipoteichoic acid (n=24), linked, unsubstituted + 24 UDP-N-acetyl-alpha-D-glucosamine(2-) <=> 24 proton + Isotetradecanoyllipoteichoic acid (n=24), linked, N-acetyl-D-glucosamine + 24 UDP  (cytosol)
   Genes: Auritidibacter_ignavus_IMMIB_L_1656__.RAST.CDS.184

26. isopentadecanoyl-lipoteichoic acid synthesis (n=24), linked, N-acetylglucosamine substituted, EC 2.7.8.-
   Isopentadecanoyllipoteichoic acid (n=24), linked, unsubstituted + 24 UDP-N-acetyl-alpha-D-glucosamine(2-) <=> 24 proton + Isopentadecanoyllipoteichoic acid (n=24), linked, N-acetyl-D-glucosamine + 24 UDP  (cytosol)
   Genes: Auritidibacter_ignavus_IMMIB_L_1656__.RAST.CDS.184

27. isohexadecanoyl-lipoteichoic acid synthesis (n=24), linked, N-acetylglucosamine substituted, EC 2.7.8.-
   Isohexadecanoyllipoteichoic acid (n=24), linked, unsubstituted + 24 UDP-N-acetyl-alpha-D-glucosamine(2-) <=> 24 proton + Isohexadecanoyllipoteichoic acid (n=24), linked, N-acetyl-D-glucosamine + 24 UDP  (cytosol)
   Genes: Auritidibacter_ignavus_IMMIB_L_1656__.RAST.CDS.184

28. isoheptadecanoyl-lipoteichoic acid synthesis (n=24), linked, N-acetylglucosamine substituted, EC 2.7.8.-
   Isoheptadecanoyllipoteichoic acid (n=24), linked, unsubstituted + 24 UDP-N-acetyl-alpha-D-glucosamine(2-) <=> 24 proton + Isoheptadecanoyllipoteichoic acid (n=24), linked, N-acetyl-D-glucosamine + 24 UDP  (cytosol)
   Genes: Auritidibacter_ignavus_IMMIB_L_1656__.RAST.CDS.184

29. UDP-N-acetylenolpyruvoylglucosamine reductase, EC 1.1.1.158
   proton + Nicotinamide adenine dinucleotide phosphate - reduced + UDP-N-acetyl-3-O-(1-carboxyvinyl)-D-glucosamine => Nicotinamide adenine dinucleotide phosphate + UDP-N-acetylmuramate  (cytosol)
   Genes: Auritidibacter_ignavus_IMMIB_L_1656__.RAST.CDS.1149

30. UDP-N-acetylmuramoyl-L-alanine synthetase, EC 6.3.2.8
   L-alanine + ATP + UDP-N-acetylmuramate => ADP + proton + hydrogenphosphate + UDP-N-acetylmuramoyl-L-alanine  (cytosol)
   Genes: Auritidibacter_ignavus_IMMIB_L_1656__.RAST.CDS.1874

31. UDP-N-acetylmuramoyl-L-alanyl-D-glutamate synthetase, EC 6.3.2.9
   ATP + D-Glutamate + UDP-N-acetylmuramoyl-L-alanine => ADP + proton + hydrogenphosphate + UDP-N-acetylmuramoyl-L-alanyl-D-glutamate  (cytosol)
   Genes: Auritidibacter_ignavus_IMMIB_L_1656__.RAST.CDS.1871

32. UDP-N-acetylmuramoyl-L-alanyl-D-glutamyl-meso-2,6-diaminopimelate synthetase, EC 6.3.2.13
   meso-2,6-Diaminoheptanedioate + ATP + UDP-N-acetylmuramoyl-L-alanyl-D-glutamate => ADP + proton + hydrogenphosphate + UDP-N-acetylmuramoyl-L-alanyl-D-gamma-glutamyl-meso-2,6-diaminopimelate  (cytosol)
   Genes: Auritidibacter_ignavus_IMMIB_L_1656__.RAST.CDS.1868

33. UDP-N-acetylmuramoyl-L-alanyl-D-glutamyl-meso-2,6-diaminopimeloyl-D-alanyl-D-alanine synthetase, EC 6.3.2.15
   D-Alanyl-D-alanine + ATP + UDP-N-acetylmuramoyl-L-alanyl-D-gamma-glutamyl-meso-2,6-diaminopimelate => ADP + proton + hydrogenphosphate + UDP-N-acetylmuramoyl-L-alanyl-D-glutamyl-meso-2,6-diaminopimeloyl-D-alanyl-D-alanine  (cytosol)

34. Undecaprenyl diphosphate synthase, EC 2.5.1.31
   Farnesyl diphosphate + 8 Isopentenyl diphosphate => 8 Diphosphate + Undecaprenyl diphosphate  (cytosol)

Genes: Auritidibacter_ignavus_IMMIB_L_1656__.RAST.CDS.184, Auritidibacter_ignavus_IMMIB_L_1656__.RAST.CDS.1467, Auritidibacter_ignavus_IMMIB_L_1656__.RAST.CDS.1893, Auritidibacter_ignavus_IMMIB_L_1656__.RAST.CDS.1890, Auritidibacter_ignavus_IMMIB_L_1656__.RAST.CDS.1870, Auritidibacter_ignavus_IMMIB_L_1656__.RAST.CDS.2046, Auritidibacter_ignavus_IMMIB_L_1656__.RAST.CDS.577, Auritidibacter_ignavus_IMMIB_L_1656__.RAST.CDS.95, Auritidibacter_ignavus_IMMIB_L_1656__.RAST.CDS.1868, Auritidibacter_ignavus_IMMIB_L_1656__.RAST.CDS.1873, Auritidibacter_ignavus_IMMIB_L_1656__.RAST.CDS.1871, Auritidibacter_ignavus_IMMIB_L_1656__.RAST.CDS.1874, Auritidibacter_ignavus_IMMIB_L_1656__.RAST.CDS.1149, Auritidibacter_ignavus_IMMIB_L_1656__.RAST.CDS.2411